Organism: Caminicella sporogenes HV-G, genome GCF_030166575.1 (Clostridia); 22 of 26 orthologous groups of one pathway present.

- AlaS, Alanyl-tRNA synthetase (COG0013; EC 6.1.1.7): QNI18_RS09440 (WP_284552348.1, 402 aa), QNI18_RS09500 (WP_284552355.1, 879 aa)
- AsnS, Aspartyl/asparaginyl-tRNA synthetase (COG0017; EC 6.1.1.22): QNI18_RS01805 (WP_284553046.1, 463 aa)
- ArgS, Arginyl-tRNA synthetase (COG0018; EC 6.1.1.19): QNI18_RS05440 (WP_284553611.1, 379 aa), QNI18_RS08205 (WP_284552194.1, 566 aa)
- AspS, Aspartyl-tRNA synthetase (COG0173; EC 6.1.1.12): QNI18_RS08905 (WP_284552273.1, 592 aa)
- CysS, Cysteinyl-tRNA synthetase (COG0215; EC 6.1.1.16): QNI18_RS03075 (WP_284553189.1, 464 aa)
- GatA, Asp-tRNAAsn/Glu-tRNAGln amidotransferase A subunit or related amidase (COG0154; EC 6.3.5.7): QNI18_RS07020 (WP_284552029.1, 489 aa)
- GatB, Asp-tRNAAsn/Glu-tRNAGln amidotransferase B subunit (COG0064): QNI18_RS07025 (WP_284552030.1, 473 aa)
- GatC, Asp-tRNAAsn/Glu-tRNAGln amidotransferase C subunit (COG0721): QNI18_RS07015 (WP_284552028.1, 92 aa)
- GRS1, Glycyl-tRNA synthetase (COG0423; EC 6.1.1.14): QNI18_RS11075 (WP_072965777.1, 462 aa)
- HisS, Histidyl-tRNA synthetase (COG0124; EC 6.1.1.21): QNI18_RS08900 (WP_284552272.1, 420 aa)
- IleS, Isoleucyl-tRNA synthetase (COG0060; EC 6.1.1.5): QNI18_RS01800 (WP_284553045.1, 1036 aa)
- LeuS, Leucyl-tRNA synthetase (COG0495; EC 6.1.1.4): QNI18_RS09210 (WP_284552314.1, 822 aa)
- LysU, Lysyl-tRNA synthetase (class II) (COG1190; EC 6.1.1.6): QNI18_RS03240 (WP_284553209.1, 497 aa)
- MetG, Methionyl-tRNA synthetase (COG0143; EC 6.1.1.10): QNI18_RS04870 (WP_284553438.1, 651 aa)
- PheS, Phenylalanyl-tRNA synthetase alpha subunit (COG0016; EC 6.1.1.20): QNI18_RS08170 (WP_072967513.1, 339 aa)
- PheT, Phenylalanyl-tRNA synthetase beta subunit (COG0072; EC 6.1.1.20): QNI18_RS08175 (WP_284552189.1, 797 aa)
- ProS, Prolyl-tRNA synthetase (COG0442; EC 6.1.1.15): QNI18_RS03090 (WP_284553192.1, 536 aa), QNI18_RS03115 (WP_072968357.1, 481 aa)
- SerS, Seryl-tRNA synthetase (COG0172; EC 6.1.1.11): QNI18_RS04680 (WP_284553413.1, 425 aa)
- TrpS, Tryptophanyl-tRNA synthetase (COG0180; EC 6.1.1.2): QNI18_RS04540 (WP_284553395.1, 327 aa)
- TyrS, Tyrosyl-tRNA synthetase (COG0162; EC 6.1.1.1): QNI18_RS08690 (WP_284552240.1, 408 aa)
- ThrS, Threonyl-tRNA synthetase (COG0441; EC 6.1.1.3): QNI18_RS08115 (WP_284552185.1, 640 aa), QNI18_RS12100 (WP_284552707.1, 554 aa)
- ValS, Valyl-tRNA synthetase (COG0525; EC 6.1.1.9): QNI18_RS07930 (WP_284552157.1, 883 aa)
Not found in this genome: GlyS (COG0751), GlyQ (COG0752), LysS (COG1384), SepRS (COG2024)

Pathway or system: Aminoacyl-tRNA synthetases.
